# Vesicle trafficking > endocytic trafficking > ubiquitylated cargo adaptation > cargo deubiquitination > deubiquitinase (AMSH)

Organism: Ceratophyllum demersum
Source: MapMan bin assignment (PLAZA 5.0)

Genes assigned to this bin (6):
CDE02G0485, CDE05G0898, CDE05G0925, CDE08G0034, CDE08G0660, CDE11G1190

Identifier: 22.4.3.2.1
Parent bin: Vesicle trafficking > endocytic trafficking > ubiquitylated cargo adaptation > cargo deubiquitination
